# Viral life cycle - HIV-1 - Qipengyuania citrea
KEGG pathway qci03250
Organism: Qipengyuania citrea (Prokaryotes > Bacteria > Alphaproteobacteria > Qipengyuania)
The steps and any description are KEGG's general ones. This genome's genes are matched to them by orthology.
Class: Genetic Information Processing > Information processing in viruses

Genes
- NCF85_07085: peptidylprolyl isomerase [K03767; EC 5.2.1.8]
